Reactions with no subsystem in Neorhizobium galegae bv orientalis str HAMBI 540
Subsystem of EMBL GEMs Neorhizobium galegae bv orientalis str HAMBI 540, a genome-scale metabolic model of Neorhizobium galegae bv orientalis str HAMBI 540. It holds 17 reactions and 17 genes.

- H+ + Nicotinamide adenine dinucleotide - reduced + Ammonium + Pyruvate => L-Alanine + H2O + Nicotinamide adenine dinucleotide in the cytosol. L-alanine dehydrogenase (EC 1.4.1.1), encoded by WP_038586049.1.
- 0.000215957 10-Formyltetrahydrofolate + 0.497466 L-Alanine + 0.000215957 S-Adenosyl-L-methionine + 0.286451 L-Arginine + 0.233442 L-Asparagine + 0.233442 L-Aspartate + 52.4155 ATP + 0.00504062 Calcium + 0.00504062 Chloride + 0.000557809 Coenzyme A + 9.68419e-05 Co2+ + 0.129292 CTP + 0.000686609 Cu2+ + 0.0886878 L-Cysteine + 0.0253397 DATP + 0.0261638 DCTP + 0.0261638 DGTP + 0.0253397 DTTP + 0.000215957 Flavin adenine dinucleotide oxidized + 0.00650293 Fe2+ + 0.00756142 Fe3+ + 0.254849 L-Glutamine + 0.254849 L-Glutamate + 0.59329 Glycine + 0.208303 GTP + 47.0666 H2O + 0.0917461 L-Histidine + 0.281354 L-Isoleucine + 0.189029 Potassium + 0.436303 L-Leucine + 0.332324 L-Lysine + 0.148832 L-Methionine + 0.00840103 Magnesium + 0.000215957 5,10-Methylenetetrahydrofolate + 0.000669178 Mn2+ + 9.68419e-05 Menaquinol 8 + 0.00177318 Nicotinamide adenine dinucleotide + 0.000432883 Nicotinamide adenine dinucleotide phosphate + 0.179414 L-Phenylalanine + 0.214074 L-Proline + 0.000215957 Pyridoxal 5'-phosphate + 0.000215957 Riboflavin + 0.208977 L-Serine + 0.004201 Sulfate + 0.000215957 5,6,7,8-Tetrahydrofolate + 0.000215957 Thiamine diphosphate + 0.245675 L-Threonine + 0.0550478 L-Tryptophan + 0.133541 L-Tyrosine + 0.0968419 Undecaprenyl-diphospho-N-acetylmuramoyl-(N-acetylglucosamine)-L-ala-D-glu-meso-2,6-diaminopimeloyl-D-ala-D-ala + 0.139553 UTP + 0.409798 L-Valine + 0.000330231 Zinc => 52.2462 ADP + 52.2462 H+ + 52.242 Phosphate + 0.749462 Diphosphate in the cytosol. Biomass reaction, no gene assigned.
- Nicotinamide adenine dinucleotide + 1-Propanol <=> H+ + Nicotinamide adenine dinucleotide - reduced + Propanal in the cytosol. Alcohol dehydrogenase (propanol) (EC 1.1.1.202), encoded by WP_038587679.1 or WP_041364879.1.
- (S)-3-Hydroxydodecanoyl-CoA <=> H2O + Trans Dodec 2 enoyl CoA in the cytosol. 3 hydroxyacyl CoA dehydratase  3 hydroxydodecanoyl CoA, encoded by WP_038547642.1 or WP_041364903.1.
- Reduced FMN + Nicotinamide adenine dinucleotide phosphate => FMN + H+ + Nicotinamide adenine dinucleotide phosphate - reduced in the cytosol. NAD(P)H-flavin oxidoreductase (EC 1.5.1.39), encoded by WP_041363994.1.
- Glutaredoxin (oxidized) + 2 Reduced glutathione => Glutaredoxin (reduced) + Oxidized glutathione in the cytosol. Glutaredoxin reductase (EC 1.8.4.2), encoded by WP_038542857.1 or WP_038548767.1.
- 2 Reduced glutathione + S-Sulfo-L-cysteine <=> L-Cysteine + Oxidized glutathione + H+ + Sulfite in the cytosol. SCYSSL, no gene assigned.
- L-Cysteine + H+ + Nicotinamide adenine dinucleotide phosphate - reduced => L-Alanine + Hydrogen sulfide + Nicotinamide adenine dinucleotide phosphate in the cytosol. Cysteine lyase (nadph), encoded by WP_041365361.1.
- Acetoacetyl-CoA + H+ + Nicotinamide adenine dinucleotide - reduced <=> Nicotinamide adenine dinucleotide + S 3 Hydroxybutyryl CoA in the cytosol. 3 hydroxyacyl CoA dehydrogenase  acetoacetyl CoA, encoded by WP_038590629.1.
- S 3 Hydroxybutyryl CoA <=> Crotonoyl-CoA + H2O in the cytosol. 3 hydroxyacyl CoA dehydratase  3 hydroxybutanoyl CoA, encoded by WP_038547642.1 or WP_041364903.1.
- Acetoacetyl-CoA + Acetyl-CoA + H2O => Coenzyme A + H+ + Hydroxymethylglutaryl CoA in the cytosol. Hydroxymethylglutaryl CoA synthase (ir) (EC 2.3.3.10), no gene assigned.
- (S)-2-Acetolactate + H+ + Nicotinamide adenine dinucleotide phosphate - reduced => (R)-2,3-Dihydroxy-3-methylbutanoate + Nicotinamide adenine dinucleotide phosphate in the cytosol. Acetohydroxy acid isomeroreductase (EC 1.1.1.86), encoded by WP_037082110.1.
- H+ + Nicotinamide adenine dinucleotide - reduced + O2 => Hydrogen peroxide + Nicotinamide adenine dinucleotide in the cytosol. NADH oxidase (EC 1.6.3.3), encoded by WP_038583500.1 and WP_041365029.1.
- 3-Phospho-D-glyceroyl phosphate + ADP <=> 3-Phospho-D-glycerate + ATP in the cytosol. Phosphoglycerate kinase, encoded by WP_038589390.1.
- 3-Phospho-D-glycerate <=> D-Glycerate 2-phosphate in the cytosol. Phosphoglycerate mutase (EC 5.4.2.12), encoded by WP_038584256.1.
- L-Glutamate + N-Succinyl-2-L-amino-6-oxoheptanedioate => 2-Oxoglutarate + N-Succinyl-LL-2,6-diaminoheptanedioate in the cytosol. Succinyldiaminopimelate transaminase (EC 2.6.1.17), encoded by WP_038539443.1.
- D-Fructose => D-Glucose in the cytosol. Xylose isomerase (EC 5.3.1.5), encoded by WP_038589787.1.